Path2Models BMID000000140802: Pentose phosphate pathway
Organism: Nosema ceranae (strain BRL01)
13 reactions and 9 genes.
The model assigns no subsystems; reactions are grouped by the KEGG pathway of their KEGG reaction, so a group may be only a fragment of its pathway. Arrows are two-way because the pipeline did not curate directions.

1. D-fructose-1,6-bisphosphate D-glyceraldehyde-3-phosphate-lyase (glycerone-phosphate-forming) (MNXR2184_i), EC 4.1.2.13
   D-fructofuranose 1,6-bisphosphate(4-) <-> D-glyceraldehyde 3-phosphate + glycerone phosphate  (intracellular)
   Genes: NCER_100242
   KEGG R01068, R01070

2. Sedoheptulose-7-phosphate:D-glyceraldehyde-3-phosphate glycolaldehyde transferase (MNXR56324_i), EC 2.2.1.1
   sedoheptulose 7-phosphate(2-) + D-glyceraldehyde 3-phosphate <-> D-xylulose 5-phosphate(2-) + D-ribose 5-phosphate  (intracellular)
   Genes: NCER_100905
   KEGG R01641

3. D-ribose-5-phosphate aldose-ketose-isomerase (MNXR55894_i), EC 5.3.1.20, 5.3.1.6
   D-ribulose 5-phosphate(2-) <-> D-ribose 5-phosphate  (intracellular)
   Genes: NCER_102078
   KEGG R01056

4. D-Ribulose-5-phosphate 3-epimerase (MNXR4653_i), EC 5.1.3.1
   D-xylulose 5-phosphate(2-) <-> D-ribulose 5-phosphate(2-)  (intracellular)
   Genes: NCER_100333
   KEGG R01529

5. 6-phospho-D-gluconate:NADP+ 2-oxidoreductase (decarboxylating) (MNXR2793_i), EC 1.1.1.-, 1.1.1.44
   CO(2) + D-ribulose 5-phosphate(2-) + NADPH <-> 6-phosphonatooxy-D-gluconate + NADP(+)  (intracellular)
   Genes: NCER_101118
   KEGG R01528

6. 6-Phospho-D-glucono-1,5-lactone lactonohydrolase (MNXR4190_i), EC 3.1.1.31
   H2O + 6-O-phosphono-D-glucono-1,5-lactone <-> H(+) + 6-phosphonatooxy-D-gluconate  (intracellular)
   Genes: NCER_101901
   KEGG R02035

7. D-glucose-6-phosphate:NADP+ 1-oxidoreductase (MNXR2456_i), EC 1.1.1.49
   H(+) + 6-O-phosphono-D-glucono-1,5-lactone + NADPH <-> NADP(+) + beta-D-glucose 6-phosphate(2-)  (intracellular)
   Genes: NCER_100052
   KEGG R00835, R02736

8. alpha-D-Glucose 6-phosphate ketol-isomerase (MNXR6501_i), EC 5.1.3.15, 5.3.1.9
   alpha-D-glucose 6-phosphate(2-) <-> beta-D-glucose 6-phosphate(2-)  (intracellular)
   Genes: NCER_100921
   KEGG R02739

9. D-Fructose 6-phosphate:D-glyceraldehyde-3-phosphate glycolaldehyde transferase (MNXR35646_i), EC 2.2.1.1
   D-xylulose 5-phosphate(2-) + D-erythrose 4-phosphate(2-) <-> D-glyceraldehyde 3-phosphate + beta-D-fructofuranose 6-phosphate(2-)  (intracellular)
   Genes: NCER_100905
   KEGG R01067, R01830

10. ATP:D-fructose-6-phosphate 1-phosphotransferase (MNXR39694_i), EC 2.7.1.11
   H(+) + D-fructofuranose 1,6-bisphosphate(4-) + ADP <-> ATP + beta-D-fructofuranose 6-phosphate(2-)  (intracellular)
   Genes: NCER_102427
   KEGG R00756, R04779

11. alpha-D-Glucose 6-phosphate ketol-isomerase (MNXR35757_i), EC 5.3.1.9
   beta-D-fructofuranose 6-phosphate(2-) <-> alpha-D-glucose 6-phosphate(2-)  (intracellular)
   Genes: NCER_100921
   KEGG R02740

12. D-Fructose-1,6-bisphosphate 1-phosphohydrolase (MNXR39683_i), EC 3.1.3.11
   H2O + D-fructofuranose 1,6-bisphosphate(4-) <-> beta-D-fructofuranose 6-phosphate(2-) + phosphate  (intracellular)
   Genes: NCER_102427
   KEGG R00762, R04780

13. ADP:D-fructose-6-phosphate 1-phosphotransferase (MNXR39702_i), EC 2.7.1.146
   H(+) + AMP + D-fructofuranose 1,6-bisphosphate(4-) <-> ADP + beta-D-fructofuranose 6-phosphate(2-)  (intracellular)
   Genes: NCER_102427
   KEGG R05805, R09084

Genes: NCER_100242, NCER_102427, NCER_100921, NCER_100905, NCER_102078, NCER_100333, NCER_101118, NCER_101901, NCER_100052